2-deoxy-D-ribose 1-phosphate degradation in Treponema primitia ZAS-2

Class: Carbohydrate degradation. Proteins placed by automatic annotation (unreviewed entries).

Sub-pathway: D-glyceraldehyde 3-phosphate and acetaldehyde from 2-deoxy-alpha-D-ribose 1-phosphate
Step 2 of 2: deoxyribose-phosphate aldolase (EC 4.1.2.4). Genes: deoC (TREPR_3416, F5YJK1)
  2-deoxy-D-ribose 5-phosphate = D-glyceraldehyde 3-phosphate + acetaldehyde [RHEA:12821]
